Organism: Arabidopsis thaliana
Source: MapMan bin assignment (MapMan store resource 532)

Genes assigned to this bin (1):
- CRR4 (Pentatricopeptide repeat (PPR) superfamily protein)

MapMan bin: RNA processing > organelle machinery > RNA modification > C-to-U RNA editing > PPR-type RNA editing factor activities > RNA editing factor (CRR4)
Identifier: 16.6.2.2.4.56
Parent bin: RNA processing > organelle machinery > RNA modification > C-to-U RNA editing > PPR-type RNA editing factor activities
